Sulfur metabolism in Hirschia baltica ATCC 49814
Subsystem of EMBL GEMs Hirschia baltica ATCC 49814, a genome-scale metabolic model of Hirschia baltica ATCC 49814. It holds 3 reactions and 4 genes.
The model file names no subsystems; reactions are grouped by the subsystem or pathway that their identifiers have in BiGG, VMH, KEGG or MetaCyc, so a group may be only a fragment of its pathway.

reaction | equation | compartment | EC | gene rule | PMID
Aminoacetaldehyde oxidation | Aminoacetaldehyde + H2O + NAD+ -> Glycine + 2 H+ + NADH | cytosol | - | WP_015828567.1 | -
Adenosine 5'-phosphosulfate reductase; | Adenosine 5'-phosphosulfate + Reduced thioredoxin -> AMP + 2 H+ + Sulfite + Oxidized thioredoxin | cytosol | 1.8.4.10 | WP_015826358.1 | -
Sulfite reductase (NADPH2) | 5 H+ + 3 NADPH + Sulfite -> 3 H2O + Hydrogen sulfide + 3 NADP+ | cytosol | 1.8.1.2 | WP_015826356.1 and WP_083773152.1 | -